A KEGG organism pathway
Organism: Malurus melanocephalus (red-backed fairy wren) (Eukaryotes > Animals > Birds > Passeriformes)
The steps and any description are KEGG's general ones. This genome's genes are matched to them by orthology.

Interactions and regulation (reference wiring, genes placed by orthology)
  Key: -> activation, -| inhibition, => induced expression, =| repressed expression, --- binding, -+- dissociation, ..> indirect effect, -/- lost interaction, ... state change.
  SORBS1 --- FLOT2
  RAPGEF1 --- CBL/CBLB
  RAPGEF1 -> RHOQ
  CRK/CRKL -> RHOQ
  EXOC7 --- RHOQ
  SOCS1 group (SOCS1, SOCS2, SOCS3, SOCS4) -| INSR (dephosphorylation)
  INSR -> SH2B2; CBL/CBLB; SHC1 group (SHC1, SHC2, SHC3, SHC4); IRS1/IRS2/130573325 [IRS2] (phosphorylation)
  SH2B2 -> CBL/CBLB (inhibition)
  IRS1/IRS2/130573325 [IRS2] -> GRB2; PIK3CA group (PIK3CA, PIK3CD, PIK3CB, PIK3R2, PIK3R3, 130572286 [PIK3R1_2_3], 130582513 [PIK3R1_2_3])
  PIK3CA group -> PRKCZ/PRKCI; PDPK1; the complex of 130586007 [RAPTOR]/130586127 [RAPTOR] + MTOR via Phosphatidylinositol-3,4,5-trisphosphate
  PRKCZ/PRKCI ..> SREBF1
  SREBF1 -> ACACA/ACACB; FASN; HK3 group (HK3, HK1, GCK, 130577997 [HK], 130584457 [HK]) (indirect effect)
  PDPK1 -> AKT3/AKT1/130587587 [AKT]; RPS6KB1/RPS6KB2 (phosphorylation)
  PDPK1 -> PRKCZ/PRKCI (phosphorylation)
  AKT3/AKT1/130587587 [AKT] -> PDE3B; the complex of 130586007 [RAPTOR]/130586127 [RAPTOR] + MTOR (phosphorylation)
  AKT3/AKT1/130587587 [AKT] -| FOXO1; GSK3B; TSC2 (phosphorylation)
  AKT3/AKT1/130587587 [AKT] ..> PPP1CC group (PPP1CC, PPP1CB, PPP1CA, PPP1R3D, PPP1R3A, PPP1R3B, 130577285 [PPP1R3], 130584491 [PPP1R3])
  GSK3B -| GYS2 (phosphorylation)
  GYS2 -> Starch
  FOXO1 -+- PPARGC1A
  FOXO1 => G6PC1/G6PC2; FBP1/130575825 [FBP]; PCK1
  PPP1CC group -| PHKG1 group (PHKG1, CALM1, CALM2, CALML4, PHKA2, PHKA1, PHKB, 130588221 [CALM]) (dephosphorylation)
  PPP1CC group -> GYS2 (dephosphorylation)
  PHKG1 group -> PYGL/130581293 [PYG] (phosphorylation)
  PYGL/130581293 [PYG] -| Starch
  PDE3B -| 3',5'-Cyclic AMP
  3',5'-Cyclic AMP -> PRKACB group (PRKACB, PRKAR2B, PRKAR2A, PRKAR1B, PRKAR1A)
  the complex of 130586007 [RAPTOR]/130586127 [RAPTOR] + MTOR -> RPS6KB1/RPS6KB2 (phosphorylation)
  RPS6KB1/RPS6KB2 -> RPS6
  GRB2 -> SOS2/SOS1
  SOS2/SOS1 -> HRAS/KRAS/NRAS
  HRAS/KRAS/NRAS -> BRAF/RAF1
  BRAF/RAF1 -> MAP2K1/MAP2K2 (phosphorylation)
  MAP2K1/MAP2K2 -> MAPK1 (phosphorylation)
  MAPK1 -> MKNK1/MKNK2 (phosphorylation)
  MKNK1/MKNK2 -> EIF4E1B/EIF4E/EIF4E2 (phosphorylation)
  SHC1 group -> GRB2
  PTPN1 -| INSR; IRS1/IRS2/130573325 [IRS2] (dephosphorylation)
  INPPL1/130586376 [SHIP2] -| Phosphatidylinositol-3,4,5-trisphosphate
  INPP5A -| Phosphatidylinositol-3,4,5-trisphosphate
  PRKAA1 group (PRKAA1, PRKAA2, PRKAB2, PRKAB1, PRKAG2, PRKAG1, PRKAG3) -| ACACA/ACACB (phosphorylation)
  INS -> INSR
  MAPK8/MAPK10/MAPK9 -| IRS1/IRS2/130573325 [IRS2] (phosphorylation)
  IKBKB -| IRS1/IRS2/130573325 [IRS2] (phosphorylation)
  PTPRF -| INSR; IRS1/IRS2/130573325 [IRS2] (dephosphorylation)
  PTPRF ..> SHC1 group
  the complex of TSC2 + TSC1 -| RHEB
  RHEB -> the complex of 130586007 [RAPTOR]/130586127 [RAPTOR] + MTOR

Genes
  INS (130577075): insulin [K04526]
  INSR (130585531): insulin receptor [K04527; EC 2.7.10.1]
  IRS1 (130573986): insulin receptor substrate 1 [K16172]
  IRS2 (130588974): insulin receptor substrate 2 isoform X1 [K07187]
  130573325: insulin receptor substrate 2-A-like [K07187]
  PIK3R2 (130586288): phosphatidylinositol 3-kinase regulatory subunit beta [K02649]
  130572286: phosphatidylinositol 3-kinase regulatory subunit alpha [K02649]
  130582513: phosphatidylinositol 3-kinase regulatory subunit alpha-like isoform X1 [K02649]
  PIK3R3 (130589279): phosphatidylinositol 3-kinase regulatory subunit gamma [K02649]
  PIK3CA (130581543): phosphatidylinositol 4,5-bisphosphate 3-kinase catalytic subunit alpha isoform isoform X1 [K00922; EC 2.7.1.153]
  PIK3CD (130579313): phosphatidylinositol 4,5-bisphosphate 3-kinase catalytic subunit delta isoform [K00922; EC 2.7.1.153]
  PIK3CB (130580167): phosphatidylinositol 4,5-bisphosphate 3-kinase catalytic subunit beta isoform [K00922; EC 2.7.1.153]
  PDPK1 (130576467): 3-phosphoinositide-dependent protein kinase 1 isoform X1 [K06276; EC 2.7.11.1]
  130587587: RAC-beta serine/threonine-protein kinase-like [K04456; EC 2.7.11.1]
  AKT3 (130588807): RAC-gamma serine/threonine-protein kinase [K04456; EC 2.7.11.1]
  AKT1 (130584616): RAC-alpha serine/threonine-protein kinase [K04456; EC 2.7.11.1]
  GSK3B (130579446): glycogen synthase kinase-3 beta isoform X1 [K03083; EC 2.7.11.26]
  GYS2 (130576128): glycogen [starch] synthase, liver [K00693; EC 2.4.1.11]
  PPP1CC (130580351): serine/threonine-protein phosphatase PP1-gamma catalytic subunit [K06269; EC 3.1.3.16]
  PPP1CB (130576505): serine/threonine-protein phosphatase PP1-beta catalytic subunit [K06269; EC 3.1.3.16]
  PPP1CA (130580061): serine/threonine-protein phosphatase PP1-alpha catalytic subunit [K06269; EC 3.1.3.16]
  PPP1R3D (130580550): protein phosphatase 1 regulatory subunit 3D [K07189]
  130577285: protein phosphatase 1 regulatory subunit 3E-like [K07189]
  PPP1R3A (130589220): protein phosphatase 1 regulatory subunit 3A [K07189]
  130584491: protein phosphatase 1 regulatory subunit 3C-B-like [K07189]
  PPP1R3B (130579581): protein phosphatase 1 regulatory subunit 3B isoform X1 [K07189]
  PHKG1 (130586018): phosphorylase b kinase gamma catalytic chain, skeletal muscle/heart isoform [K00871; EC 2.7.11.19]
  PHKA2 (130586087): phosphorylase b kinase regulatory subunit alpha, liver isoform [K07190]
  PHKA1 (130578730): phosphorylase b kinase regulatory subunit alpha, skeletal muscle isoform isoform X1 [K07190]
  PHKB (130579103): phosphorylase b kinase regulatory subunit beta isoform X1 [K07190]
  CALM1 (130576160): calmodulin-1 [K02183]
  CALM2 (130576515): calmodulin-2 [K02183]
  CALML4 (130577132): calmodulin-like protein 4 [K02183]
  130588221: calmodulin, striated muscle-like [K02183]
  130581293: glycogen phosphorylase, brain form [K00688; EC 2.4.1.1]
  PYGL (130584190): glycogen phosphorylase, liver form [K00688; EC 2.4.1.1]
  PDE3B (130575645): cGMP-inhibited 3',5'-cyclic phosphodiesterase 3B [K13296; EC 3.1.4.17]
  PRKACB (130578641): cAMP-dependent protein kinase catalytic subunit beta isoform X1 [K04345; EC 2.7.11.11]
  PRKAR2B (130572677): cAMP-dependent protein kinase type II-beta regulatory subunit [K04739]
  PRKAR2A (130589156): cAMP-dependent protein kinase type II-alpha regulatory subunit [K04739]
  PRKAR1B (130583112): cAMP-dependent protein kinase type I-beta regulatory subunit [K04739]
  PRKAR1A (130584180): cAMP-dependent protein kinase type I-alpha regulatory subunit [K04739]
  PRKCZ (130583439): protein kinase C zeta type [K18952; EC 2.7.11.13]
  PRKCI (130575487): protein kinase C iota type isoform X1 [K06069; EC 2.7.11.13]
  FLOT2 (130576976): flotillin-2 isoform X1 [K07192]
  SH2B2 (130577767): SH2B adapter protein 2 [K07193]
  SORBS1 (130579912): sorbin and SH3 domain-containing protein 1 isoform X1 [K06086]
  CBL (130584689): E3 ubiquitin-protein ligase CBL [K04707; EC 2.3.2.27]
  CBLB (130578085): E3 ubiquitin-protein ligase CBL-B isoform X1 [K22517; EC 2.3.2.27]
  CRK (130586163): adapter molecule crk isoform X1 [K04438]
  CRKL (130578027): crk-like protein [K04438]
  RAPGEF1 (130576724): rap guanine nucleotide exchange factor 1 [K06277]
  RHOQ (130578216): rho-related GTP-binding protein RhoQ isoform X1 [K07194]
  EXOC7 (130581049): exocyst complex component 7 isoform X1 [K07195]
  SREBF1 (130582528): sterol regulatory element-binding protein 1 [K07197]
  ACACA (130583719): acetyl-CoA carboxylase 1 [K11262; EC 6.4.1.2, 6.3.4.14, 2.1.3.15]
  ACACB (130580515): acetyl-CoA carboxylase 2 [K01946; EC 6.4.1.2, 6.3.4.14, 2.1.3.15]
  FASN (130581978): fatty acid synthase [K00665; EC 2.3.1.85]
  HK3 (130580795): hexokinase-3 [K00844; EC 2.7.1.1]
  HK1 (130577982): hexokinase-1 [K00844; EC 2.7.1.1]
  130577997: hexokinase HKDC1-like [K00844; EC 2.7.1.1]
  130584457: hexokinase-2 isoform X1 [K00844; EC 2.7.1.1]
  GCK (130585276): hexokinase-4 [K12407; EC 2.7.1.2]
  PRKAA1 (130572789): LOW QUALITY PROTEIN: 5'-AMP-activated protein kinase catalytic subunit alpha-1 [K07198; EC 2.7.11.31]
  PRKAA2 (130585137): 5'-AMP-activated protein kinase catalytic subunit alpha-2 isoform X1 [K07198; EC 2.7.11.31]
  PRKAB2 (130577442): 5'-AMP-activated protein kinase subunit beta-2 isoform X1 [K07199]
  PRKAB1 (130578263): 5'-AMP-activated protein kinase subunit beta-1 [K07199]
  PRKAG2 (130573150): 5'-AMP-activated protein kinase subunit gamma-2 isoform X1 [K07200]
  PRKAG1 (130584149): 5'-AMP-activated protein kinase subunit gamma-1 [K07200]
  PRKAG3 (130574381): LOW QUALITY PROTEIN: 5'-AMP-activated protein kinase subunit gamma-3 [K07200]
  FOXO1 (130574293): forkhead box protein O1 [K07201]
  PPARGC1A (130572991): peroxisome proliferator-activated receptor gamma coactivator 1-alpha [K07202]
  G6PC1 (130581443): glucose-6-phosphatase catalytic subunit 1 [K01084; EC 3.1.3.9]
  G6PC2 (130576802): glucose-6-phosphatase 2 isoform X1 [K01084; EC 3.1.3.9]
  FBP1 (130575824): fructose-1,6-bisphosphatase 1 [K03841; EC 3.1.3.11]
  130575825: fructose-1,6-bisphosphatase isozyme 2 [K03841; EC 3.1.3.11]
  PCK1 (130580850): phosphoenolpyruvate carboxykinase, cytosolic [GTP] isoform X1 [K01596; EC 4.1.1.32]
  MTOR (130583073): serine/threonine-protein kinase mTOR isoform X1 [K07203; EC 2.7.11.1]
  130586007: LOW QUALITY PROTEIN: regulatory-associated protein of mTOR-like [K07204]
  130586127: regulatory-associated protein of mTOR-like [K07204]
  RPS6KB1 (130580972): ribosomal protein S6 kinase beta-1 [K04688; EC 2.7.11.1]
  RPS6KB2 (130580049): ribosomal protein S6 kinase beta-2 [K04688; EC 2.7.11.1]
  RPS6 (130577843): 40S ribosomal protein S6 [K02991]
  EIF4E1B (130580790): eukaryotic translation initiation factor 4E type 1B isoform X1 [K03259]
  EIF4E (130573820): eukaryotic translation initiation factor 4E [K03259]
  EIF4E2 (130574138): eukaryotic translation initiation factor 4E type 2 isoform X1 [K03259]
  TSC1 (130576706): hamartin isoform X1 [K07206]
  TSC2 (130576502): tuberin isoform X1 [K07207]
  RHEB (130573151): GTP-binding protein Rheb [K07208]
  SHC1 (130583217): SHC-transforming protein 1 isoform X1 [K06279]
  SHC2 (130580224): LOW QUALITY PROTEIN: SHC-transforming protein 2 [K17447]
  SHC3 (130584683): SHC-transforming protein 3 isoform X1 [K17448]
  SHC4 (130575771): SHC-transforming protein 4 isoform X1 [K17449]
  GRB2 (130582587): growth factor receptor-bound protein 2 [K04364]
  SOS2 (130583790): son of sevenless homolog 2 [K03099]
  SOS1 (130584910): son of sevenless homolog 1 [K03099]
  HRAS (130576649): GTPase HRas [K02833]
  KRAS (130576123): GTPase KRas isoform X1 [K07827]
  NRAS (130578859): GTPase NRas [K07828]
  BRAF (130578420): serine/threonine-protein kinase B-raf [K04365; EC 2.7.11.1]
  RAF1 (130582944): RAF proto-oncogene serine/threonine-protein kinase isoform X1 [K04366; EC 2.7.11.1]
  MAP2K1 (130577141): dual specificity mitogen-activated protein kinase kinase 1 [K04368; EC 2.7.12.2]
  MAP2K2 (130586756): dual specificity mitogen-activated protein kinase kinase 2 [K04369; EC 2.7.12.2]
  MAPK1 (130575269): mitogen-activated protein kinase 1 [K04371; EC 2.7.11.24]
  MKNK1 (130589267): MAP kinase-interacting serine/threonine-protein kinase 1 isoform X1 [K04372; EC 2.7.11.1]
  MKNK2 (130584495): MAP kinase-interacting serine/threonine-protein kinase 2 isoform X1 [K04372; EC 2.7.11.1]
  SOCS1 (130574211): suppressor of cytokine signaling 1 [K04694]
  SOCS2 (130586036): suppressor of cytokine signaling 2 isoform X1 [K04695]
  SOCS3 (130582009): suppressor of cytokine signaling 3 [K04696]
  SOCS4 (130584961): suppressor of cytokine signaling 4 [K04697]
  PTPN1 (130581387): tyrosine-protein phosphatase non-receptor type 1 [K05696; EC 3.1.3.48]
  PTPRF (130589324): receptor-type tyrosine-protein phosphatase F isoform X1 [K05695; EC 3.1.3.48]
  MAPK8 (130576378): mitogen-activated protein kinase 8 isoform X1 [K04440; EC 2.7.11.24]
  MAPK10 (130581501): mitogen-activated protein kinase 10 isoform X1 [K04440; EC 2.7.11.24]
  MAPK9 (130577953): mitogen-activated protein kinase 9 [K04440; EC 2.7.11.24]
  IKBKB (130584481): inhibitor of nuclear factor kappa-B kinase subunit beta isoform X1 [K07209; EC 2.7.11.10]
  130586376: phosphatidylinositol 3,4,5-trisphosphate 5-phosphatase 2-like [K15909; EC 3.1.3.86]
  INPPL1 (130579877): phosphatidylinositol 3,4,5-trisphosphate 5-phosphatase 2 isoform X1 [K15909; EC 3.1.3.86]
  INPP5A (130584245): inositol polyphosphate-5-phosphatase A [K01106; EC 3.1.3.56]

Compounds on the reference map, across all species
D-Glucose; Starch; 3',5'-Cyclic AMP; Phosphatidylinositol-3,4,5-trisphosphate

The pathway described above: Insulin signaling pathway - Malurus melanocephalus (red-backed fairy wren)
KEGG pathway mmea04910
Class: Organismal Systems > Endocrine system

Insulin binding to its receptor results in the tyrosine phosphorylation of insulin receptor substrates (IRS) by the insulin receptor tyrosine kinase (INSR). This allows association of IRSs with the regulatory subunit of phosphoinositide 3-kinase (PI3K). PI3K activates 3-phosphoinositide-dependent protein kinase 1 (PDK1), which activates Akt, a serine kinase. Akt in turn deactivates glycogen synthase kinase 3 (GSK-3), leading to activation of glycogen synthase (GYS) and thus glycogen synthesis. Activation of Akt also results in the translocation of GLUT4 vesicles from their intracellular pool to the plasma membrane, where they allow uptake of glucose into the cell. Akt also leads to mTOR-mediated activation of protein synthesis by eIF4 and p70S6K. The translocation of GLUT4 protein is also elicited through the CAP/Cbl/TC10 pathway, once Cbl is phosphorylated by INSR. Other signal transduction proteins interact with IRS including GRB2. GRB2 is part of the cascade including SOS, RAS, RAF and MEK that leads to activation of mitogen-activated protein kinase (MAPK) and mitogenic responses in the form of gene transcription. SHC is another substrate of INSR. When tyrosine phosphorylated, SHC associates with GRB2 and can thus activate the RAS/MAPK pathway independently of IRS-1.

Related pathways
  Glycolysis / Gluconeogenesis; Fatty acid biosynthesis; Starch and sucrose metabolism; MAPK signaling pathway; Phosphatidylinositol signaling system; Apoptosis
